Regulon: Gorai.007G069400 targets
Species: Gossypium raimondii
Database: PlantRegMap
Method: promoter scan with the factor's binding motif, no further support

Genes with the motif in their promoter (799):
Gorai.003G182200, Gorai.011G201400, Gorai.008G242700, Gorai.003G006800, Gorai.005G016700, Gorai.004G255600, Gorai.009G238300, Gorai.003G150100, Gorai.005G225700, Gorai.006G068700, Gorai.002G012000, Gorai.007G283200, Gorai.001G003700, Gorai.005G198300, Gorai.008G255000, Gorai.009G398400, Gorai.002G137000, Gorai.011G155300, Gorai.002G023800, Gorai.011G025200, Gorai.013G180900, Gorai.004G114800, Gorai.010G214400, Gorai.010G185400, Gorai.003G139800,
Gorai.N016600, Gorai.013G255400, Gorai.010G066000, Gorai.011G156900, Gorai.007G059800, Gorai.005G150900, Gorai.010G193400, Gorai.013G129400, Gorai.007G170900, Gorai.009G421900, Gorai.009G364200, Gorai.013G004500, Gorai.011G004300, Gorai.007G340600, Gorai.008G218200, Gorai.004G267300, Gorai.012G181000, Gorai.009G180300, Gorai.002G182500, Gorai.002G222800, Gorai.011G241400, Gorai.005G119000, Gorai.011G038000, Gorai.001G072500, Gorai.007G303300,
Gorai.005G264800, Gorai.006G127700, Gorai.001G253500, Gorai.004G080500, Gorai.012G070000, Gorai.007G220900, Gorai.008G123200, Gorai.013G007500, Gorai.010G203300, Gorai.013G136100, Gorai.009G416200, Gorai.012G176100, Gorai.008G210500, Gorai.010G043300, Gorai.003G027900, Gorai.005G178300, Gorai.010G197800, Gorai.007G178400, Gorai.007G210000, Gorai.010G036900, Gorai.009G265700, Gorai.010G095500, Gorai.007G198500, Gorai.013G060700, Gorai.002G199700,
Gorai.002G152100, Gorai.005G129700, Gorai.005G232700, Gorai.007G089900, Gorai.004G283900, Gorai.011G285600, Gorai.009G137200, Gorai.010G116300, Gorai.007G129500, Gorai.007G354000, Gorai.007G359200, Gorai.003G079000, Gorai.010G197500, Gorai.012G067100, Gorai.009G401500, Gorai.009G332300, Gorai.007G081200, Gorai.009G170100, Gorai.011G108500, Gorai.008G154100, Gorai.012G018500, Gorai.004G263700, Gorai.010G155300, Gorai.013G136300, Gorai.013G197100,
Gorai.008G152000, Gorai.010G215700, Gorai.013G105300, Gorai.006G233400, Gorai.005G113300, Gorai.011G156700, Gorai.008G029900, Gorai.002G129900, Gorai.002G265500, Gorai.007G090500, Gorai.013G072800, Gorai.006G099700, Gorai.002G012700, Gorai.008G171400, Gorai.008G143900, Gorai.013G131800, Gorai.008G116100, Gorai.008G029000, Gorai.012G121100, Gorai.007G138900, Gorai.001G242500, Gorai.002G240000, Gorai.008G284400, Gorai.005G073500, Gorai.004G138900,
Gorai.005G200500, Gorai.006G045400, Gorai.004G022200, Gorai.013G058500, Gorai.004G047700, Gorai.009G440400, Gorai.002G223700, Gorai.011G099400, Gorai.011G064600, Gorai.003G104300, Gorai.012G124500, Gorai.011G170300, Gorai.013G135800, Gorai.007G165500, Gorai.013G214600, Gorai.007G271800, Gorai.001G008200, Gorai.007G232700, Gorai.009G222500, Gorai.007G200800, Gorai.009G199400, Gorai.008G279900, Gorai.003G015000, Gorai.002G190700, Gorai.010G049700,
Gorai.010G226200, Gorai.001G212500, Gorai.010G004300, Gorai.013G094700, Gorai.010G095300, Gorai.011G244600, Gorai.005G010400, Gorai.007G360600, Gorai.010G240300, Gorai.009G019900, Gorai.004G015900, Gorai.013G098100, Gorai.012G010500, Gorai.009G244300, Gorai.001G017500, Gorai.008G009000, Gorai.001G238400, Gorai.013G209600, Gorai.005G209100, Gorai.012G059300, Gorai.001G276600, Gorai.012G137500, Gorai.002G233200, Gorai.009G047100, Gorai.008G029700,
Gorai.004G162900, Gorai.012G066100, Gorai.010G036700, Gorai.004G208100, Gorai.007G161000, Gorai.001G272200, Gorai.010G166400, Gorai.013G158400, Gorai.006G173900, Gorai.009G078000, Gorai.012G041400, Gorai.005G217100, Gorai.007G143800, Gorai.003G013700, Gorai.N002300, Gorai.009G185500, Gorai.013G195100, Gorai.006G055300, Gorai.012G159200, Gorai.011G087900, Gorai.009G258900, Gorai.005G220500, Gorai.006G096100, Gorai.013G203900, Gorai.002G111300,
Gorai.007G121300, Gorai.010G178800, Gorai.001G240600, Gorai.004G246900, Gorai.008G261500, Gorai.005G052200, Gorai.006G200400, Gorai.012G055300, Gorai.007G278300, Gorai.008G015800, Gorai.012G079700, Gorai.001G147900, Gorai.005G243600, Gorai.002G052600, Gorai.004G213900, Gorai.005G052400, Gorai.004G006000, Gorai.008G280800, Gorai.012G055900, Gorai.007G355100, Gorai.005G228400, Gorai.009G037600, Gorai.007G095400, Gorai.001G155300, Gorai.013G202900,
Gorai.007G032700, Gorai.013G037700, Gorai.008G281800, Gorai.013G194600, Gorai.006G162700, Gorai.007G035100, Gorai.013G264200, Gorai.005G183300, Gorai.004G241300, Gorai.007G354400, Gorai.001G088800, Gorai.006G257100, Gorai.010G231600, Gorai.008G163000, Gorai.001G191800, Gorai.013G135500, Gorai.002G230400, Gorai.001G026900, Gorai.013G264100, Gorai.008G206100, Gorai.006G101400, Gorai.007G341100, Gorai.008G070000, Gorai.007G309100, Gorai.010G048300,
Gorai.013G194500, Gorai.002G146500, Gorai.001G193900, Gorai.008G212500, Gorai.008G177300, Gorai.001G142500, Gorai.013G012900, Gorai.010G213900, Gorai.013G238100, Gorai.001G220800, Gorai.010G095800, Gorai.012G057100, Gorai.013G075600, Gorai.004G278400, Gorai.010G166200, Gorai.001G178900, Gorai.004G168700, Gorai.007G044300, Gorai.001G276800, Gorai.001G032400, Gorai.007G309600, Gorai.010G034800, Gorai.013G255600, Gorai.003G142300, Gorai.010G100900,
Gorai.009G218000, Gorai.008G241900, Gorai.007G250400, Gorai.009G184500, Gorai.010G060200, Gorai.008G150700, Gorai.008G011400, Gorai.002G084800, Gorai.007G015000, Gorai.009G010200, Gorai.007G110200, Gorai.004G120700, Gorai.013G234900, Gorai.005G003100, Gorai.004G272900, Gorai.010G076600, Gorai.002G150200, Gorai.002G008500, Gorai.009G092600, Gorai.005G006500, Gorai.005G209400, Gorai.009G249400, Gorai.011G051600, Gorai.009G393100, Gorai.010G181100,
Gorai.007G154000, Gorai.006G262100, Gorai.001G110400, Gorai.007G347500, Gorai.004G167500, Gorai.009G375700, Gorai.005G010800, Gorai.007G296400, Gorai.009G454000, Gorai.007G017700, Gorai.008G221900, Gorai.008G206600, Gorai.009G046200, Gorai.012G174700, Gorai.004G079400, Gorai.013G184500, Gorai.009G026500, Gorai.008G183200, Gorai.013G137500, Gorai.004G169700, Gorai.007G233900, Gorai.008G268300, Gorai.011G155200, Gorai.004G088900, Gorai.012G098200,
Gorai.004G261500, Gorai.007G092900, Gorai.006G056700, Gorai.008G171600, Gorai.010G256400, Gorai.009G227200, Gorai.002G062800, Gorai.009G208400, Gorai.011G263300, Gorai.007G251400, Gorai.009G048600, Gorai.009G154500, Gorai.008G167500, Gorai.013G192700, Gorai.001G006600, Gorai.011G053300, Gorai.011G263900, Gorai.005G170500, Gorai.008G042700, Gorai.002G181200, Gorai.011G234000, Gorai.010G183000, Gorai.009G037700, Gorai.011G212200, Gorai.002G127800,
Gorai.002G007200, Gorai.007G331300, Gorai.009G310900, Gorai.008G162300, Gorai.008G099400, Gorai.002G171100, Gorai.013G131200, Gorai.004G244200, Gorai.004G136100, Gorai.005G012700, Gorai.002G159600, Gorai.011G068500, Gorai.006G104000, Gorai.010G234000, Gorai.005G169300, Gorai.008G092200, Gorai.004G238900, Gorai.003G073100, Gorai.013G132700, Gorai.001G162000, Gorai.005G095200, Gorai.002G208700, Gorai.004G014900, Gorai.002G157500, Gorai.009G422100,
Gorai.001G244400, Gorai.N002200, Gorai.001G136500, Gorai.010G218600, Gorai.011G269300, Gorai.002G113500, Gorai.009G452500, Gorai.009G115900, Gorai.009G310700, Gorai.006G255600, Gorai.011G065700, Gorai.002G186600, Gorai.009G407200, Gorai.004G135500, Gorai.010G138200, Gorai.007G094100, Gorai.007G358400, Gorai.002G225900, Gorai.001G103800, Gorai.013G052400, Gorai.005G119400, Gorai.008G212800, Gorai.007G025900, Gorai.002G224200, Gorai.005G131000,
Gorai.007G303700, Gorai.012G077100, Gorai.011G295500, Gorai.002G155800, Gorai.008G195800, Gorai.010G177100, Gorai.007G038000, Gorai.013G182600, Gorai.005G060700, Gorai.009G106700, Gorai.007G127900, Gorai.009G389400, Gorai.011G231500, Gorai.009G039300, Gorai.001G154800, Gorai.009G223400, Gorai.012G108600, Gorai.011G228500, Gorai.008G210200, Gorai.008G184800, Gorai.009G169300, Gorai.007G072100, Gorai.010G127800, Gorai.001G209900, Gorai.013G136200,
Gorai.009G352900, Gorai.009G025100, Gorai.003G011300, Gorai.006G078200, Gorai.003G184600, Gorai.008G264100, Gorai.008G135600, Gorai.006G117400, Gorai.001G248600, Gorai.001G142900, Gorai.009G305900, Gorai.013G145500, Gorai.004G086500, Gorai.013G012600, Gorai.012G028900, Gorai.006G183600, Gorai.013G002000, Gorai.008G153600, Gorai.009G364500, Gorai.008G124300, Gorai.003G043500, Gorai.004G256300, Gorai.005G223300, Gorai.010G250700, Gorai.006G098000,
Gorai.003G027800, Gorai.011G295400, Gorai.009G391800, Gorai.005G016400, Gorai.010G197100, Gorai.010G094400, Gorai.001G089800, Gorai.012G121500, Gorai.008G256800, Gorai.006G178000, Gorai.007G354900, Gorai.010G003700, Gorai.002G011900, Gorai.009G270800, Gorai.011G000200, Gorai.009G351200, Gorai.007G312400, Gorai.006G201000, Gorai.009G039500, Gorai.009G391100, Gorai.003G067900, Gorai.005G029100, Gorai.001G225500, Gorai.002G240100, Gorai.001G122700,
Gorai.008G260600, Gorai.007G194900, Gorai.007G209900, Gorai.011G252000, Gorai.009G211600, Gorai.011G021200, Gorai.006G007100, Gorai.001G210900, Gorai.013G116100, Gorai.005G068400, Gorai.010G083000, Gorai.013G135600, Gorai.009G190700, Gorai.001G163300, Gorai.004G029900, Gorai.009G048100, Gorai.009G211100, Gorai.013G270000, Gorai.012G112800, Gorai.011G185800, Gorai.008G284500, Gorai.001G005100, Gorai.007G111400, Gorai.005G034900, Gorai.007G020500,
Gorai.004G057300, Gorai.013G092100, Gorai.007G086200, Gorai.010G051800, Gorai.007G242800, Gorai.001G166600, Gorai.002G069100, Gorai.010G055900, Gorai.011G028700, Gorai.009G444900, Gorai.006G199700, Gorai.010G059700, Gorai.004G004300, Gorai.013G080100, Gorai.006G203700, Gorai.012G114800, Gorai.002G216000, Gorai.001G033000, Gorai.005G012600, Gorai.011G022700, Gorai.002G163100, Gorai.001G151400, Gorai.003G035000, Gorai.010G254300, Gorai.003G144400,
Gorai.006G267300, Gorai.008G129500, Gorai.002G091300, Gorai.009G401200, Gorai.010G110600, Gorai.012G138200, Gorai.008G136400, Gorai.007G010500, Gorai.002G055900, Gorai.008G161300, Gorai.009G448800, Gorai.011G284200, Gorai.004G204000, Gorai.005G144000, Gorai.004G220400, Gorai.006G196100, Gorai.005G199600, Gorai.003G082100, Gorai.013G020100, Gorai.007G373400, Gorai.008G075900, Gorai.011G080500, Gorai.001G172800, Gorai.002G083800, Gorai.006G085100,
Gorai.010G232100, Gorai.010G183500, Gorai.010G255900, Gorai.003G066100, Gorai.006G237000, Gorai.004G021900, Gorai.003G014500, Gorai.007G010200, Gorai.007G369200, Gorai.013G201700, Gorai.007G362300, Gorai.007G358200, Gorai.001G162800, Gorai.N007300, Gorai.008G115800, Gorai.004G002100, Gorai.013G270400, Gorai.007G200700, Gorai.010G023600, Gorai.009G348400, Gorai.007G258400, Gorai.006G124700, Gorai.002G114500, Gorai.009G309400, Gorai.001G061400,
Gorai.004G082400, Gorai.004G108100, Gorai.013G135900, Gorai.007G055600, Gorai.002G191700, Gorai.005G005100, Gorai.010G241600, Gorai.001G156600, Gorai.004G082500, Gorai.007G303600, Gorai.013G021100, Gorai.003G140900, Gorai.009G088600, Gorai.009G126900, Gorai.009G425900, Gorai.003G132400, Gorai.008G283200, Gorai.004G057400, Gorai.011G154500, Gorai.002G093600, Gorai.007G173300, Gorai.005G056400, Gorai.012G096800, Gorai.006G172800, Gorai.011G147300,
Gorai.001G190300, Gorai.013G136000, Gorai.009G427700, Gorai.009G205900, Gorai.005G010700, Gorai.012G161600, Gorai.005G202400, Gorai.011G061800, Gorai.008G209000, Gorai.004G218100, Gorai.007G342100, Gorai.013G135700, Gorai.008G162600, Gorai.001G249400, Gorai.007G067700, Gorai.013G148900, Gorai.008G052000, Gorai.003G156800, Gorai.001G164200, Gorai.007G166500, Gorai.004G048700, Gorai.006G144500, Gorai.005G178100, Gorai.003G009300, Gorai.011G026900,
Gorai.005G100500, Gorai.007G374800, Gorai.003G051900, Gorai.007G293200, Gorai.009G198300, Gorai.008G177400, Gorai.006G066100, Gorai.003G185800, Gorai.011G222600, Gorai.010G157100, Gorai.011G027800, Gorai.001G276700, Gorai.002G093500, Gorai.007G175000, Gorai.011G182400, Gorai.005G127900, Gorai.007G062100, Gorai.002G144100, Gorai.012G050100, Gorai.007G150100, Gorai.007G318600, Gorai.007G223100, Gorai.008G197200, Gorai.010G181700, Gorai.007G366100,
Gorai.013G202300, Gorai.013G213000, Gorai.012G072200, Gorai.007G358300, Gorai.011G094300, Gorai.007G323200, Gorai.005G264700, Gorai.001G112800, Gorai.009G438000, Gorai.006G226500, Gorai.005G151400, Gorai.013G135300, Gorai.010G099100, Gorai.003G078800, Gorai.013G255700, Gorai.013G139300, Gorai.004G004900, Gorai.002G173500, Gorai.013G071300, Gorai.011G120300, Gorai.011G172000, Gorai.010G232300, Gorai.012G113500, Gorai.001G234400, Gorai.011G094200,
Gorai.005G120000, Gorai.006G228400, Gorai.011G116900, Gorai.010G054400, Gorai.011G196200, Gorai.003G141700, Gorai.003G112300, Gorai.003G014700, Gorai.005G018900, Gorai.011G253100, Gorai.002G221900, Gorai.001G241100, Gorai.010G137300, Gorai.011G231900, Gorai.004G109700, Gorai.009G051900, Gorai.006G103500, Gorai.011G009100, Gorai.006G106900, Gorai.006G267200, Gorai.011G225100, Gorai.005G194400, Gorai.006G102100, Gorai.002G213900, Gorai.001G214900,
Gorai.001G160700, Gorai.013G083900, Gorai.013G048000, Gorai.011G177900, Gorai.008G138600, Gorai.013G106000, Gorai.004G226900, Gorai.006G239600, Gorai.008G156900, Gorai.001G180900, Gorai.004G027900, Gorai.009G417800, Gorai.004G023000, Gorai.002G029900, Gorai.002G173300, Gorai.001G041600, Gorai.009G424700, Gorai.007G158400, Gorai.010G105600, Gorai.004G057100, Gorai.011G141100, Gorai.003G015600, Gorai.009G397900, Gorai.004G182600, Gorai.002G087000,
Gorai.001G247200, Gorai.009G106500, Gorai.011G242000, Gorai.010G071900, Gorai.009G104200, Gorai.008G004700, Gorai.004G258700, Gorai.009G186500, Gorai.004G189000, Gorai.011G063000, Gorai.010G190400, Gorai.012G133500, Gorai.012G134500, Gorai.010G213600, Gorai.010G219500, Gorai.008G030400, Gorai.013G075500, Gorai.005G030900, Gorai.008G205200, Gorai.001G232900, Gorai.002G115800, Gorai.005G103200, Gorai.012G109800, Gorai.007G063100, Gorai.001G162700,
Gorai.013G209100, Gorai.005G197300, Gorai.007G257800, Gorai.007G278500, Gorai.004G214700, Gorai.006G086400, Gorai.010G236100, Gorai.013G229200, Gorai.005G185200, Gorai.002G183200, Gorai.006G106400, Gorai.009G274900, Gorai.007G114800, Gorai.013G028400, Gorai.008G263000, Gorai.009G152700, Gorai.007G358900, Gorai.011G142600, Gorai.011G196300, Gorai.011G094100, Gorai.011G143700, Gorai.013G260100, Gorai.007G356100, Gorai.004G203300, Gorai.013G101300,
Gorai.008G282100, Gorai.013G012100, Gorai.002G239600, Gorai.006G107800, Gorai.011G111200, Gorai.001G067000, Gorai.011G172400, Gorai.006G214300, Gorai.013G093700, Gorai.007G083600, Gorai.012G181500, Gorai.003G150900, Gorai.002G214100, Gorai.002G100700, Gorai.007G052200, Gorai.001G166300, Gorai.004G016000, Gorai.011G259000, Gorai.006G185500, Gorai.003G150000, Gorai.008G263500, Gorai.011G288300, Gorai.001G091500, Gorai.007G335400
